UDP-D-apiose biosynthesis

Organism: Erythranthe guttata
Source: Plant Reactome R-MGU-5654894; GO: UDP-D-apiose biosynthetic process (GO:0033352)

Inferred computationally, by protein orthology, from the curated rice pathway; names of forms and residue numbers follow that pathway's proteins.

Parent pathway: Carbohydrate metabolism

Steps:

(1) UDP-?-D-glucuronate [cytosol]->UDP-alpha-D-apiose [cytosol]
Equation: UDP-?-D-glucuronate + H+ => UDP-alpha-D-apiose + CO2
Takes place in: cytosol
Catalysed by: Homologues of UDP-D-apiose/UDP-D-xylose synthase (LOC_Os01g73790), catalytic activity
Where:
  UDP-?-D-glucuronate = UDP-alpha-D-glucuronate(3-)
  Homologues of UDP-D-apiose/UDP-D-xylose synthase (LOC_Os01g73790) = any of Migut.D02323.1, Migut.N02525.1

Genes (2): Migut.D02323.1, Migut.N02525.1